Path2Models BMID000000140783: Tetracycline biosynthesis
Organism: Cupriavidus taiwanensis LMG 19424
1 reaction and 4 genes.
The model assigns no subsystems; reactions are grouped by the KEGG pathway of their KEGG reaction, so a group may be only a fragment of its pathway. Arrows are two-way because the pipeline did not curate directions.

- H(+) + malonyl-CoA(5-) + ADP + phosphate <=> acetyl-CoA(4-) + ATP + bicarbonate in the intracellular. Acetyl-CoA:carbon-dioxide ligase (ADP-forming) (EC 6.4.1.2), encoded by RALTA_RS05740 [RALTA_A1201] or accD [RALTA_A2109] or accB [RALTA_A2646] or accC [RALTA_A2647].